# Arginine and proline metabolism - Paenibacillus xylanexedens
KEGG pathway pxl00330
Organism: Paenibacillus xylanexedens (Prokaryotes > Bacteria > Bacilli > Paenibacillus)
Genes are placed on KEGG's reference pathway by orthology. The organism may not use every step.
Class: Metabolism > Amino acid metabolism

## Polyamine biosynthesis, arginine => agmatine => putrescine => spermidine (module M00133, complete in this genome)
1. L-Arginine => Agmatine. L-Arginine <=> Agmatine + CO2 (R00566, EC 4.1.1.19). Catalysed by arginine decarboxylase: BS614_23920.
2. Agmatine => Putrescine. Agmatine + H2O <=> Putrescine + Urea (R01157, EC 3.5.3.11). Catalysed by agmatinase: BS614_03575.
3. New starting compound: S-Adenosyl-L-methionine => S-Adenosylmethioninamine. S-Adenosyl-L-methionine + H+ <=> S-Adenosylmethioninamine + CO2 (R00178, EC 4.1.1.50). Catalysed by S-adenosylmethionine decarboxylase: BS614_11450, BS614_27420.
4. S-Adenosylmethioninamine + Putrescine => Spermidine. S-Adenosylmethioninamine + Putrescine <=> 5'-Methylthioadenosine + Spermidine (R01920, EC 2.5.1.16). Catalysed by spermidine synthase: BS614_03570, BS614_13810.

## Proline metabolism (module M00972, complete in this genome)
1. L-Ornithine <=> L-Glutamate 5-semialdehyde. L-Ornithine + 2-Oxoglutarate <=> L-Glutamate 5-semialdehyde + L-Glutamate (R00667, EC 2.6.1.13). Catalysed by ornithine--oxo-acid transaminase: BS614_05070.
2. L-Glutamate 5-semialdehyde <=> (S)-1-Pyrroline-5-carboxylate. L-Glutamate 5-semialdehyde <=> (S)-1-Pyrroline-5-carboxylate + H2O (R03314). Non-enzymatic.
3. (S)-1-Pyrroline-5-carboxylate <=> L-Proline. L-Proline + NAD+ <=> (S)-1-Pyrroline-5-carboxylate + NADH + H+ (R01248, EC 1.5.1.2). Catalysed by pyrroline-5-carboxylate reductase: BS614_22275. Alternatively: L-Proline + NADP+ <=> (S)-1-Pyrroline-5-carboxylate + NADPH + H+ (R01251, EC 1.5.1.2). Catalysed by pyrroline-5-carboxylate reductase: BS614_22275.
4. L-Proline => (S)-1-Pyrroline-5-carboxylate. L-Proline + Quinone <=> (S)-1-Pyrroline-5-carboxylate + Hydroquinone (R01253, EC 1.5.5.2). Catalysed by proline dehydrogenase: BS614_09630.

## Proline biosynthesis, glutamate => proline (module M00015, complete in this genome)
1. L-Glutamate => L-Glutamyl 5-phosphate. ATP + L-Glutamate <=> ADP + L-Glutamyl 5-phosphate (R00239, EC 2.7.2.11). Catalysed by glutamate 5-kinase: BS614_22265.
2. L-Glutamyl 5-phosphate => L-Glutamate 5-semialdehyde. L-Glutamate 5-semialdehyde + Orthophosphate + NADP+ <=> L-Glutamyl 5-phosphate + NADPH + H+ (R03313, EC 1.2.1.41). Catalysed by glutamate-5-semialdehyde dehydrogenase: BS614_22270.
3. L-Glutamate 5-semialdehyde <=> (S)-1-Pyrroline-5-carboxylate. L-Glutamate 5-semialdehyde <=> (S)-1-Pyrroline-5-carboxylate + H2O (R03314). Non-enzymatic.
4. (S)-1-Pyrroline-5-carboxylate <=> L-Proline. Reaction R01251 (BS614_22275), as in step 3 of module M00972.

## Further reactions
  N4-Acetylaminobutanal => 4-Acetamidobutanoate. N4-Acetylaminobutanal + NAD+ + H2O <=> 4-Acetamidobutanoate + NADH + H+ (R05050, EC 1.2.1.3). Catalysed by aldehyde dehydrogenase (NAD+): BS614_15550, BS614_20450, BS614_21400.
  L-Glutamate 5-semialdehyde => L-Glutamate. L-Glutamate 5-semialdehyde + NADP+ + H2O <=> L-Glutamate + NADPH + H+ (R13148, EC 1.2.1.88). Catalysed by 1-pyrroline-5-carboxylate dehydrogenase: BS614_09635.
  L-Arginine => L-Ornithine. L-Arginine + H2O <=> L-Ornithine + Urea (R00551, EC 3.5.3.1). Catalysed by arginase: BS614_05075, BS614_18250.
  N(omega)-Hydroxyarginine => Nitric oxide. 2 N(omega)-Hydroxyarginine + Reduced flavodoxin + 2 Oxygen <=> 2 L-Citrulline + 2 Nitric oxide + Oxidized flavodoxin + 2 H2O (R11713, EC 1.14.14.47). Catalysed by nitric-oxide synthase, bacterial: BS614_00925.
  4-Guanidinobutanamide => 4-Guanidinobutanoate. 4-Guanidinobutanamide + H2O <=> 4-Guanidinobutanoate + Ammonia (R03180, EC 3.5.1.4). Catalysed by amidase: BS614_07245, BS614_20985.
  4-Guanidinobutanoate <=> 4-Aminobutanoate. 4-Guanidinobutanoate + H2O <=> 4-Aminobutanoate + Urea (R01990, EC 3.5.3.7). Catalysed by guanidinobutyrase: BS614_06310.
  L-Arginine => N(omega)-Hydroxyarginine. 2 L-Arginine + 2 Reduced flavodoxin + 2 Oxygen <=> 2 N(omega)-Hydroxyarginine + 2 Oxidized flavodoxin + 2 H2O (R11712, EC 1.14.14.47). Catalysed by nitric-oxide synthase, bacterial: BS614_00925.
  4-Aminobutyraldehyde => 4-Aminobutanoate. 4-Aminobutyraldehyde + NADP+ + H2O <=> 4-Aminobutanoate + NADPH + H+ (R01986, EC 1.2.1.3). Catalysed by aldehyde dehydrogenase (NAD+): BS614_15550, BS614_20450, BS614_21400.
  4-Aminobutyraldehyde => 4-Aminobutanoate. 4-Aminobutyraldehyde + NAD+ + H2O <=> 4-Aminobutanoate + NADH + H+ (R02549, EC 1.2.1.3). Catalysed by aldehyde dehydrogenase (NAD+): BS614_15550, BS614_20450, BS614_21400.
  Putrescine => N-Acetylputrescine. Acetyl-CoA + Putrescine <=> CoA + N-Acetylputrescine (R01154, EC 2.3.1.57). Catalysed by diamine N-acetyltransferase: BS614_15885, BS614_16000, BS614_26500.
  Agmatine => N1-[(S)-3-amino-3-carboxypropyl]agmatine. N1-[(S)-3-amino-3-carboxypropyl]agmatine + NADP+ + H2O <=> Agmatine + L-Aspartate 4-semialdehyde + NADPH + H+ (R13291, EC 1.5.1.55). Catalysed by carboxyaminopropylagmatine dehydrogenase: BS614_18405.
  N1-[(S)-3-amino-3-carboxypropyl]agmatine => N1-(3-Aminopropyl)agmatine. N1-[(S)-3-amino-3-carboxypropyl]agmatine <=> N1-(3-Aminopropyl)agmatine + CO2 (R13284, EC 4.1.1.127). Catalysed by carboxyaminopropylagmatine decarboxylase: BS614_18410.
  Creatinine => N-Methylhydantoin. Creatinine + H2O <=> N-Methylhydantoin + Ammonia (R02922, EC 3.5.4.21). Catalysed by cytosine/creatinine deaminase: BS614_16505, BS614_19005, BS614_19785.
  N-Methylhydantoin <=> N-Carbamoylsarcosine. ATP + N-Methylhydantoin + 2 H2O <=> ADP + Orthophosphate + N-Carbamoylsarcosine (R03187, EC 3.5.2.14). Catalysed by N-methylhydantoinase A: BS614_20610; N-methylhydantoinase B: BS614_20605.
  L-Glutamate 5-semialdehyde => L-Glutamate. L-Glutamate 5-semialdehyde + NAD+ + H2O <=> L-Glutamate + NADH + H+ (R00245, EC 1.2.1.88). Catalysed by 1-pyrroline-5-carboxylate dehydrogenase: BS614_09635.
  (S)-1-Pyrroline-5-carboxylate => L-Glutamate. (S)-1-Pyrroline-5-carboxylate + NAD+ + 2 H2O <=> L-Glutamate + NADH + H+ (R00707, EC 1.2.1.88). Catalysed by 1-pyrroline-5-carboxylate dehydrogenase: BS614_09635.
  L-1-Pyrroline-3-hydroxy-5-carboxylate => Hydroxyproline. Hydroxyproline + NAD+ <=> L-1-Pyrroline-3-hydroxy-5-carboxylate + NADH + H+ (R03291, EC 1.5.1.2). Catalysed by pyrroline-5-carboxylate reductase: BS614_22275.
  L-1-Pyrroline-3-hydroxy-5-carboxylate => Hydroxyproline. Hydroxyproline + NADP+ <=> L-1-Pyrroline-3-hydroxy-5-carboxylate + NADPH + H+ (R03293, EC 1.5.1.2). Catalysed by pyrroline-5-carboxylate reductase: BS614_22275.
  L-4-Hydroxyglutamate semialdehyde => L-erythro-4-Hydroxyglutamate. L-erythro-4-Hydroxyglutamate + NADH + H+ <=> L-4-Hydroxyglutamate semialdehyde + NAD+ + H2O (R05051, EC 1.2.1.88). Catalysed by 1-pyrroline-5-carboxylate dehydrogenase: BS614_09635.
  L-1-Pyrroline-3-hydroxy-5-carboxylate => L-erythro-4-Hydroxyglutamate. L-1-Pyrroline-3-hydroxy-5-carboxylate + NAD+ + 2 H2O <=> L-erythro-4-Hydroxyglutamate + NADH + H+ (R04444, EC 1.2.1.88). Catalysed by 1-pyrroline-5-carboxylate dehydrogenase: BS614_09635.
  L-1-Pyrroline-3-hydroxy-5-carboxylate => L-erythro-4-Hydroxyglutamate. L-1-Pyrroline-3-hydroxy-5-carboxylate + NADP+ + 2 H2O <=> L-erythro-4-Hydroxyglutamate + NADPH + H+ (R04445, EC 1.2.1.88). Catalysed by 1-pyrroline-5-carboxylate dehydrogenase: BS614_09635.

## Compounds on the reference map, across all species
Peptide; S-Adenosyl-L-methionine; Pyruvate; L-Glutamate; Glyoxylate; L-Arginine; L-Ornithine; Urea; Putrescine; L-Proline; Agmatine; Sarcosine; p-Coumaroyl-CoA; Creatine; Spermidine; 4-Aminobutanoate; Feruloyl-CoA; 5-Aminopentanoate; N-Carbamoylputrescine; L-Aspartate 4-semialdehyde; Nitric oxide; 4-Aminobutyraldehyde; Guanidinoacetate; Spermine; D-Proline; Creatinine; Homocarnosine; 1,3-Diaminopropane; 4-Guanidinobutanoate; N-Carbamoylsarcosine; 5-Amino-2-oxopentanoic acid; S-Adenosylmethioninamine; Hydroxyproline; L-Glutamate 5-semialdehyde; N-Acetyl-L-glutamate 5-semialdehyde; Nopaline; Phosphocreatine; N-Methylhydantoin; 4-Guanidinobutanal; N-Acetylputrescine; 4-Acetamidobutanoate; 4-Guanidinobutanamide; Phosphoguanidinoacetate; L-Glutamyl 5-phosphate; N2-Succinyl-L-arginine; Norspermidine; N2-Succinyl-L-ornithine; 1-Pyrroline-2-carboxylate; 5-Guanidino-2-oxopentanoate; (S)-1-Pyrroline-5-carboxylate; Octopine; L-1-Pyrroline-3-hydroxy-5-carboxylate; trans-3-Hydroxy-L-proline; N-Succinyl-L-glutamate; N-Succinyl-L-glutamate 5-semialdehyde; N(omega)-Hydroxyarginine; N4-Acetylaminobutanal; L-4-Hydroxyglutamate semialdehyde; L-Arginine phosphate; (4R)-4-Hydroxy-2-oxoglutarate; L-erythro-4-Hydroxyglutamate; Feruloylputrescine; gamma-L-Glutamylputrescine; gamma-Glutamyl-gamma-aminobutyraldehyde; 4-(L-gamma-Glutamylamino)butanoate; Carboxyspermidine; Carboxynorspermidine; p-Coumaroylputrescine; cis-3-Hydroxy-L-proline; N1-(3-Aminopropyl)agmatine; N1-[(S)-3-amino-3-carboxypropyl]agmatine

## Modules complete in this genome
  Polyamine biosynthesis, arginine => agmatine => putrescine => spermidine (M00133)
  Proline biosynthesis, glutamate => proline (M00015)
  Proline degradation, proline => glutamate (M00970)
  Proline metabolism (M00972)

## Related pathways
  Citrate cycle (TCA cycle); Arginine biosynthesis; Alanine, aspartate and glutamate metabolism; Glycine, serine and threonine metabolism; Cysteine and methionine metabolism; Lysine degradation; beta-Alanine metabolism; D-Amino acid metabolism; Glutathione metabolism; Glyoxylate and dicarboxylate metabolism; Butanoate metabolism; Pantothenate and CoA biosynthesis
